Ankrd10
Organism: Rattus norvegicus (translated from human by orthology)
Identifier: A0A8I6AA84

Regulation collected from pathway and interaction resources:
- A6IUK8 regulates transcription of Ankrd10 [HTRIdb; PMID 21245298]